Organism: Tripterygium wilfordii
Source: MapMan bin assignment (PLAZA 5.0)

Genes assigned to this bin (1):
- TWI53G1580

MapMan bin: Carbohydrate metabolism > starch metabolism > degradation > hydrolysis and phosphorolysis > plastidial glucanotransferase (DPE1)
Identifier: 3.2.3.3.3
Parent bin: Carbohydrate metabolism > starch metabolism > degradation > hydrolysis and phosphorolysis
